LPS core biosynthesis in Sphingobacterium cellulitidis

Class: Bacterial outer membrane biogenesis. Proteins placed by automatic annotation (unreviewed entries).

Member: lipid IVA 3-deoxy-D-manno-octulosonic acid transferase (EC 2.4.99.12). Genes: GCM10011516_22720 (A0A8H9FZJ8)
  lipid IVA (E. coli) + CMP-3-deoxy-beta-D-manno-octulosonate = alpha-Kdo-(2->6)-lipid IVA (E. coli) + CMP + H(+) [RHEA:28066]
